# Glycerolipid metabolism - Bradymonas sediminis
KEGG pathway bsed00561
Organism: Bradymonas sediminis (Prokaryotes > Bacteria > Deltaproteobacteria > Bradymonas)
Derived from the reference map by orthology, which does not show that the pathway is active here.
Only part of this genome's gene assignments is listed here.
Class: Metabolism > Lipid metabolism

## Reactions
- sn-Glycerol 3-phosphate => 1-Acyl-sn-glycerol 3-phosphate. sn-Glycerol 3-phosphate + Acyl-CoA <=> 1-Acyl-sn-glycerol 3-phosphate + CoA (R00851, EC 2.3.1.15). Catalysed by glycerol-3-phosphate O-acyltransferase: DN745_15390, DN745_18750.
- 1-Acyl-sn-glycerol 3-phosphate => Phosphatidate. Phosphatidate + CoA <=> 1-Acyl-sn-glycerol 3-phosphate + Acyl-CoA (R02241, EC 2.3.1.51). Catalysed by 1-acyl-sn-glycerol-3-phosphate acyltransferase: DN745_13495.
- 1,2-Diacyl-sn-glycerol => Triacylglycerol. Triacylglycerol + CoA <=> 1,2-Diacyl-sn-glycerol + Acyl-CoA (R02251, EC 2.3.1.20). Catalysed by wax synthase / diacylglycerol O-acyltransferase: DN745_12500.
- 1,2-Diacyl-sn-glycerol => Phosphatidate. ATP + 1,2-Diacyl-sn-glycerol <=> ADP + Phosphatidate (R02240, EC 2.7.1.107). Catalysed by diacylglycerol kinase (ATP): DN745_02080.
- D-Glyceraldehyde <=> D-Glycerate. D-Glyceraldehyde + NAD+ + H2O <=> D-Glycerate + NADH + H+ (R01752, EC 1.2.1.3). Catalysed by aldehyde dehydrogenase (NAD+): DN745_18930.
- Glycerol <=> D-Glyceraldehyde. Glycerol + NADP+ <=> D-Glyceraldehyde + NADPH + H+ (R01041, EC 1.1.1.2). Catalysed by alcohol dehydrogenase (NADP+): DN745_02485.
